Multi-process regulation > UPR (Unfolded Protein Response) signalling > S1P/S2P-bZIP17/28 pathway > regulatory co-chaperone (BAG7)
Beta vulgaris, MapMan bin assignment (PLAZA 5.0)

Identifier: 27.11.2.4
Parent bin: Multi-process regulation > UPR (Unfolded Protein Response) signalling > S1P/S2P-bZIP17/28 pathway

Genes assigned to this bin (1):
- EL10Ac3g05838
